Pathway: Fatty acid degradation - Bordetella pseudohinzii
KEGG pathway bpdz00071
Organism: Bordetella pseudohinzii (Prokaryotes > Bacteria > Betaproteobacteria > Bordetella)
Projected from a reference pathway through KEGG orthologs, so not all of it need apply to this organism.
Class: Metabolism > Lipid metabolism

## beta-Oxidation (module M00087, complete in this genome)
Step 1: Palmitoyl-CoA => trans-Hexadec-2-enoyl-CoA. Palmitoyl-CoA + FAD <=> trans-Hexadec-2-enoyl-CoA + FADH2 (R01279, EC 1.3.8.7, 1.3.99.-). Catalysed by acyl-CoA dehydrogenase: BBN53_02395, BBN53_08970, BBN53_10125, BBN53_10710, BBN53_17435, BBN53_13440, BBN53_17995; acyl-CoA dehydrogenase: fadE (BBN53_03875), BBN53_15470.
Step 2: trans-Hexadec-2-enoyl-CoA <=> (S)-3-Hydroxyhexadecanoyl-CoA. (S)-3-Hydroxyhexadecanoyl-CoA <=> trans-Hexadec-2-enoyl-CoA + H2O (R04738, EC 4.2.1.17). Catalysed by enoyl-CoA hydratase: BBN53_01415; 3-hydroxyacyl-CoA dehydrogenase / enoyl-CoA hydratase / 3-hydroxybutyryl-CoA epimerase: BBN53_10115, BBN53_15480.
Step 3: (S)-3-Hydroxyhexadecanoyl-CoA <=> 3-Oxopalmitoyl-CoA. (S)-3-Hydroxyhexadecanoyl-CoA + NAD+ <=> 3-Oxopalmitoyl-CoA + NADH + H+ (R04737, EC 1.1.1.35). Catalysed by 3-hydroxyacyl-CoA dehydrogenase / enoyl-CoA hydratase / 3-hydroxybutyryl-CoA epimerase: BBN53_10115, BBN53_15480; 3-hydroxyacyl-CoA dehydrogenase: BBN53_09490, BBN53_15490.
Step 4: 3-Oxopalmitoyl-CoA <=> Tetradecanoyl-CoA + Acetyl-CoA. Tetradecanoyl-CoA + Acetyl-CoA <=> CoA + 3-Oxopalmitoyl-CoA (R03991, EC 2.3.1.16). Catalysed by acetyl-CoA acyltransferase: BBN53_11460, BBN53_15495, BBN53_13590.
Step 5: Tetradecanoyl-CoA => trans-Tetradec-2-enoyl-CoA. Tetradecanoyl-CoA + FAD <=> trans-Tetradec-2-enoyl-CoA + FADH2 (R03990, EC 1.3.8.7, 1.3.99.-). Catalysed by acyl-CoA dehydrogenase: BBN53_02395, BBN53_08970, BBN53_10125, BBN53_10710, BBN53_17435, BBN53_13440, BBN53_17995; acyl-CoA dehydrogenase: fadE, BBN53_15470.
Step 6: trans-Tetradec-2-enoyl-CoA <=> (S)-3-Hydroxytetradecanoyl-CoA. (S)-3-Hydroxytetradecanoyl-CoA <=> trans-Tetradec-2-enoyl-CoA + H2O (R04740, EC 4.2.1.17). Catalysed by enoyl-CoA hydratase: BBN53_01415; 3-hydroxyacyl-CoA dehydrogenase / enoyl-CoA hydratase / 3-hydroxybutyryl-CoA epimerase: BBN53_10115, BBN53_15480.
Step 7: (S)-3-Hydroxytetradecanoyl-CoA <=> 3-Oxotetradecanoyl-CoA. (S)-3-Hydroxytetradecanoyl-CoA + NAD+ <=> 3-Oxotetradecanoyl-CoA + NADH (R04739, EC 1.1.1.35). Catalysed by 3-hydroxyacyl-CoA dehydrogenase / enoyl-CoA hydratase / 3-hydroxybutyryl-CoA epimerase: BBN53_10115, BBN53_15480; 3-hydroxyacyl-CoA dehydrogenase: BBN53_09490, BBN53_15490.
Step 8: 3-Oxotetradecanoyl-CoA <=> Lauroyl-CoA + Acetyl-CoA. Lauroyl-CoA + Acetyl-CoA <=> CoA + 3-Oxotetradecanoyl-CoA (R03858, EC 2.3.1.16). Catalysed by acetyl-CoA acyltransferase: BBN53_11460, BBN53_15495, BBN53_13590.
Step 9: Lauroyl-CoA => 2-trans-Dodecenoyl-CoA. Lauroyl-CoA + FAD <=> 2-trans-Dodecenoyl-CoA + FADH2 (R03857, EC 1.3.8.7, 1.3.99.-). Catalysed by acyl-CoA dehydrogenase: BBN53_02395, BBN53_08970, BBN53_10125, BBN53_10710, BBN53_17435, BBN53_13440, BBN53_17995; acyl-CoA dehydrogenase: fadE, BBN53_15470.
Step 10: 2-trans-Dodecenoyl-CoA <=> (S)-3-Hydroxydodecanoyl-CoA. (S)-3-Hydroxydodecanoyl-CoA <=> 2-trans-Dodecenoyl-CoA + H2O (R04170, EC 4.2.1.17). Catalysed by enoyl-CoA hydratase: BBN53_01415; 3-hydroxyacyl-CoA dehydrogenase / enoyl-CoA hydratase / 3-hydroxybutyryl-CoA epimerase: BBN53_10115, BBN53_15480.
Step 11: (S)-3-Hydroxydodecanoyl-CoA <=> 3-Oxododecanoyl-CoA. (S)-3-Hydroxydodecanoyl-CoA + NAD+ <=> 3-Oxododecanoyl-CoA + NADH + H+ (R04741, EC 1.1.1.35). Catalysed by 3-hydroxyacyl-CoA dehydrogenase / enoyl-CoA hydratase / 3-hydroxybutyryl-CoA epimerase: BBN53_10115, BBN53_15480; 3-hydroxyacyl-CoA dehydrogenase: BBN53_09490, BBN53_15490.
Step 12: 3-Oxododecanoyl-CoA <=> Decanoyl-CoA + Acetyl-CoA. Decanoyl-CoA + Acetyl-CoA <=> CoA + 3-Oxododecanoyl-CoA (R04742, EC 2.3.1.16). Catalysed by acetyl-CoA acyltransferase: BBN53_11460, BBN53_15495, BBN53_13590.
Step 13: Decanoyl-CoA => trans-Dec-2-enoyl-CoA. Decanoyl-CoA + FAD <=> trans-Dec-2-enoyl-CoA + FADH2 (R04754, EC 1.3.8.7, 1.3.99.-). Catalysed by acyl-CoA dehydrogenase: BBN53_02395, BBN53_08970, BBN53_10125, BBN53_10710, BBN53_17435, BBN53_13440, BBN53_17995; acyl-CoA dehydrogenase: fadE, BBN53_15470.
Step 14: trans-Dec-2-enoyl-CoA <=> (S)-Hydroxydecanoyl-CoA. (S)-Hydroxydecanoyl-CoA <=> trans-Dec-2-enoyl-CoA + H2O (R04744, EC 4.2.1.17). Catalysed by enoyl-CoA hydratase: BBN53_01415; 3-hydroxyacyl-CoA dehydrogenase / enoyl-CoA hydratase / 3-hydroxybutyryl-CoA epimerase: BBN53_10115, BBN53_15480.
Step 15: (S)-Hydroxydecanoyl-CoA <=> 3-Oxodecanoyl-CoA. (S)-Hydroxydecanoyl-CoA + NAD+ <=> 3-Oxodecanoyl-CoA + NADH + H+ (R04743, EC 1.1.1.35). Catalysed by 3-hydroxyacyl-CoA dehydrogenase: BBN53_09490, BBN53_15490.
Step 16: 3-Oxodecanoyl-CoA <=> Octanoyl-CoA + Acetyl-CoA. Octanoyl-CoA + Acetyl-CoA <=> CoA + 3-Oxodecanoyl-CoA (R03778, EC 2.3.1.16). Catalysed by acetyl-CoA acyltransferase: BBN53_11460, BBN53_15495, BBN53_13590.
Step 17: Octanoyl-CoA => trans-Oct-2-enoyl-CoA. Octanoyl-CoA + FAD <=> trans-Oct-2-enoyl-CoA + FADH2 (R03777, EC 1.3.8.7, 1.3.99.-). Catalysed by acyl-CoA dehydrogenase: BBN53_02395, BBN53_08970, BBN53_10125, BBN53_10710, BBN53_17435, BBN53_13440, BBN53_17995; acyl-CoA dehydrogenase: fadE, BBN53_15470.
Step 18: trans-Oct-2-enoyl-CoA <=> (S)-3-Hydroxyoctanoyl-CoA. (S)-3-Hydroxyoctanoyl-CoA <=> trans-Oct-2-enoyl-CoA + H2O (R04746, EC 4.2.1.17). Catalysed by enoyl-CoA hydratase: BBN53_01415; 3-hydroxyacyl-CoA dehydrogenase / enoyl-CoA hydratase / 3-hydroxybutyryl-CoA epimerase: BBN53_10115, BBN53_15480.
Step 19: (S)-3-Hydroxyoctanoyl-CoA <=> 3-Oxooctanoyl-CoA. (S)-3-Hydroxyoctanoyl-CoA + NAD+ <=> 3-Oxooctanoyl-CoA + NADH + H+ (R04745, EC 1.1.1.35). Catalysed by 3-hydroxyacyl-CoA dehydrogenase / enoyl-CoA hydratase / 3-hydroxybutyryl-CoA epimerase: BBN53_10115, BBN53_15480; 3-hydroxyacyl-CoA dehydrogenase: BBN53_09490, BBN53_15490.
Step 20: 3-Oxooctanoyl-CoA <=> Hexanoyl-CoA + Acetyl-CoA. Hexanoyl-CoA + Acetyl-CoA <=> CoA + 3-Oxooctanoyl-CoA (R04747, EC 2.3.1.16). Catalysed by acetyl-CoA acyltransferase: BBN53_11460, BBN53_15495, BBN53_13590.
Step 21: Hexanoyl-CoA => trans-Hex-2-enoyl-CoA. Hexanoyl-CoA + FAD <=> trans-Hex-2-enoyl-CoA + FADH2 (R04751, EC 1.3.8.7, 1.3.99.-). Catalysed by acyl-CoA dehydrogenase: BBN53_02395, BBN53_08970, BBN53_10125, BBN53_10710, BBN53_17435, BBN53_13440, BBN53_17995; acyl-CoA dehydrogenase: fadE, BBN53_15470.
Step 22: trans-Hex-2-enoyl-CoA <=> (S)-Hydroxyhexanoyl-CoA. (S)-Hydroxyhexanoyl-CoA <=> trans-Hex-2-enoyl-CoA + H2O (R04749, EC 4.2.1.17). Catalysed by enoyl-CoA hydratase: BBN53_01415; 3-hydroxyacyl-CoA dehydrogenase / enoyl-CoA hydratase / 3-hydroxybutyryl-CoA epimerase: BBN53_10115, BBN53_15480.
Step 23: (S)-Hydroxyhexanoyl-CoA <=> 3-Oxohexanoyl-CoA. (S)-Hydroxyhexanoyl-CoA + NAD+ <=> 3-Oxohexanoyl-CoA + NADH + H+ (R04748, EC 1.1.1.35). Catalysed by 3-hydroxyacyl-CoA dehydrogenase / enoyl-CoA hydratase / 3-hydroxybutyryl-CoA epimerase: BBN53_10115, BBN53_15480; 3-hydroxyacyl-CoA dehydrogenase: BBN53_09490, BBN53_15490.
Step 24: 3-Oxohexanoyl-CoA <=> Butanoyl-CoA + Acetyl-CoA. Acetyl-CoA + Butanoyl-CoA <=> CoA + 3-Oxohexanoyl-CoA (R01177, EC 2.3.1.16, 2.3.1.9). Catalysed by acetyl-CoA C-acetyltransferase: BBN53_00340, BBN53_05065, BBN53_10120, BBN53_15475; acetyl-CoA acyltransferase: BBN53_11460, BBN53_15495, BBN53_13590.
Step 25: Butanoyl-CoA => Crotonoyl-CoA. Butanoyl-CoA + FAD <=> FADH2 + Crotonoyl-CoA (R01175, EC 1.3.8.7, 1.3.99.-). Catalysed by acyl-CoA dehydrogenase: BBN53_02395, BBN53_08970, BBN53_10125, BBN53_10710, BBN53_17435, BBN53_13440, BBN53_17995; acyl-CoA dehydrogenase: fadE, BBN53_15470.
Step 26: Crotonoyl-CoA <=> (S)-3-Hydroxybutanoyl-CoA. (S)-3-Hydroxybutanoyl-CoA <=> Crotonoyl-CoA + H2O (R03026, EC 4.2.1.17). Catalysed by enoyl-CoA hydratase: BBN53_01415; 3-hydroxyacyl-CoA dehydrogenase / enoyl-CoA hydratase / 3-hydroxybutyryl-CoA epimerase: BBN53_10115, BBN53_15480.
Step 27: (S)-3-Hydroxybutanoyl-CoA <=> Acetoacetyl-CoA. (S)-3-Hydroxybutanoyl-CoA + NAD+ <=> Acetoacetyl-CoA + NADH + H+ (R01975, EC 1.1.1.35). Catalysed by 3-hydroxyacyl-CoA dehydrogenase / enoyl-CoA hydratase / 3-hydroxybutyryl-CoA epimerase: BBN53_10115, BBN53_15480; 3-hydroxyacyl-CoA dehydrogenase: BBN53_09490, BBN53_15490.
Step 28: Acetoacetyl-CoA <=> Acetyl-CoA. 2 Acetyl-CoA <=> CoA + Acetoacetyl-CoA (R00238, EC 2.3.1.16, 2.3.1.9). Catalysed by acetyl-CoA C-acetyltransferase: BBN53_00340, BBN53_05065, BBN53_10120, BBN53_15475; acetyl-CoA acyltransferase: BBN53_11460, BBN53_15495, BBN53_13590.

## Further reactions
* Hexadecanoic acid <=> Palmitoyl-CoA. ATP + Hexadecanoic acid + CoA <=> AMP + Palmitoyl-CoA + Diphosphate (R01280, EC 6.2.1.3). Catalysed by long-chain-fatty-acid---CoA ligase: BBN53_03455, BBN53_19600, BBN53_13595, BBN53_12370, BBN53_15510.
* (S)-3-Hydroxybutanoyl-CoA <=> (R)-3-Hydroxybutanoyl-CoA (R03276, EC 5.1.2.3). Catalysed by 3-hydroxyacyl-CoA dehydrogenase / enoyl-CoA hydratase / 3-hydroxybutyryl-CoA epimerase: BBN53_10115, BBN53_15480.
* Glutaryl-CoA => Crotonoyl-CoA. Glutaryl-CoA + FAD <=> FADH2 + Crotonoyl-CoA + CO2 (R02487, EC 1.3.8.6). Catalysed by glutaryl-CoA dehydrogenase: BBN53_14080.
* Primary alcohol <=> Aldehyde. Primary alcohol + NAD+ <=> Aldehyde + NADH + H+ (R00623, EC 1.1.1.1). Catalysed by S-(hydroxymethyl)glutathione dehydrogenase / alcohol dehydrogenase: BBN53_00755; alcohol dehydrogenase, propanol-preferring: BBN53_01330, BBN53_18290.
* Aldehyde <=> Fatty acid. Aldehyde + NAD+ + H2O <=> Fatty acid + NADH + H+ (R00631, EC 1.2.1.3). Catalysed by aldehyde dehydrogenase (NAD+): BBN53_00255, BBN53_09670.
* Oxidized rubredoxin => Reduced rubredoxin. 2 Reduced rubredoxin + NAD+ + H+ <=> 2 Oxidized rubredoxin + NADH (R02000, EC 1.18.1.3). Catalysed by 3-phenylpropionate/trans-cinnamate dioxygenase ferredoxin reductase component: BBN53_00985, BBN53_16475, BBN53_17790, BBN53_13235.

## Modules complete in this genome
* beta-Oxidation, acyl-CoA synthesis (M00086)
* beta-Oxidation (M00087)
